Clusters of the STRING functional association network
Organism: Helianthus annuus
Each line gives the genes, then the name.

PPP5, A0A251RZF9, A0A251S9L4, A0A251SYU1, P2C41, A0A251TKP4, A0A251TP38, PAPP5, A0A251UUN9 -> Mixed, incl. PP5, C-terminal metallophosphatase domain, and Regulation of chlorophyll biosynthetic process
A0A251RKZ4, A0A251RNX1, A0A251RQS4, A0A251RW21, A0A251RWF6, A0A251RYA8, A0A251RZ79, scpl1, A0A251SCF4, A0A251SDV9, A0A251SGX3, A0A251SIG1, A0A251SM54, A0A251SM80, A0A251SMT5, A0A251SNQ2, A0A251SUN4, A0A251SYI6, LHT7, SLY2, A0A251TB43, A0A251TBF6, A0A251TCC1, A0A251TCQ3, A0A251TII0, A0A251TJX6, A0A251TKD8, A0A251TKJ7, A0A251TKK2, A0A251TZZ4, A0A251U3J1, ATCSLC12, A0A251U6A6, ASL5, A0A251UC64, A0A251UCM9, A0A251UFV4, LOGLA, A0A251USH7, A0A251UWE9, A0A251UYK1, MYB08, A0A251UZ10, A0A251V322, A0A251V8K8, BDG1, A0A251VBL3, RETO, A0A251VHA4, A0A251VJR8, NCED6, A0A251VNR3, A0A251VRJ9, A0A251VRV2, A0A251VTD0 -> Mixed, incl. Copper amine oxidase, enzyme domain, and Dirigent protein
A0A251RKZ4, A0A251RW21, A0A251RWF6, A0A251RYA8, scpl1, A0A251SDV9, A0A251SGX3, A0A251SIG1, A0A251SM54, A0A251SM80, A0A251SMT5, A0A251SNQ2, A0A251SUN4, A0A251SYI6, LHT7, SLY2, A0A251TII0, A0A251TJX6, A0A251TKD8, A0A251TKJ7, A0A251TZZ4, A0A251U3J1, ATCSLC12, A0A251U6A6, ASL5, A0A251UC64, A0A251UCM9, LOGLA, A0A251USH7, A0A251UYK1, MYB08, A0A251V322, A0A251V8K8, BDG1, A0A251VBL3, A0A251VHA4, A0A251VJR8, A0A251VNR3, A0A251VRJ9, A0A251VRV2 -> Mixed, incl. N6-(Delta2-isopentenyl)-adenosine 5-monophosphate phosphoribohydrolase activity, and Collagen catabolic process
A0A251RKZ4, A0A251RYA8, A0A251SMT5, A0A251SYI6, LHT7, A0A251TJX6, A0A251TKD8, A0A251TKJ7, A0A251U3J1, ATCSLC12, A0A251U6A6, ASL5, A0A251UC64, A0A251USH7, A0A251V8K8, A0A251VBL3, A0A251VHA4, A0A251VNR3 -> Mixed, incl. Collagen catabolic process, and tRNA-dihydrouridine synthase
LHT7, A0A251TJX6, A0A251TKD8, A0A251TKJ7, A0A251U3J1, ATCSLC12, A0A251UC64, A0A251USH7, A0A251VHA4, A0A251VNR3 -> Mixed, incl. tRNA-dihydrouridine synthase, and Transmembrane amino acid transporter protein
LHT7, ATCSLC12, A0A251USH7, A0A251VHA4, A0A251VNR3 -> Mixed, incl. tRNA-dihydrouridine synthase, and Glycosyltransferase 2-like
A0A251RKZ4, A0A251RYA8, A0A251SMT5, A0A251SYI6, A0A251U6A6, ASL5, A0A251V8K8, A0A251VBL3 -> Collagen catabolic process, and Lateral organ boundaries (LOB) domain
A0A251RW21, scpl1, A0A251SDV9, A0A251SGX3, A0A251SM54, A0A251SM80, A0A251SNQ2, A0A251SUN4, SLY2, A0A251TII0, A0A251TZZ4, A0A251UCM9, LOGLA, A0A251V322, A0A251VRJ9 -> Mixed, incl. N6-(Delta2-isopentenyl)-adenosine 5-monophosphate phosphoribohydrolase activity, and ELO family
A0A251SDV9, A0A251SGX3, SLY2, A0A251TII0, LOGLA, A0A251V322 -> Mixed, incl. ELO family, and Developmental induction
scpl1, A0A251SM54, A0A251SM80, A0A251UCM9, A0A251VRJ9 -> N6-(Delta2-isopentenyl)-adenosine 5-monophosphate phosphoribohydrolase activity, and F-box protein SNE/GID2
A0A251RNX1, A0A251RQS4, A0A251RZ79, A0A251SCF4, A0A251TB43, A0A251TBF6, A0A251TCC1, A0A251TCQ3, A0A251TKK2, A0A251UFV4, A0A251UWE9, A0A251UZ10, RETO, NCED6, A0A251VTD0 -> Copper amine oxidase, enzyme domain, and Dirigent protein
A0A251RNX1, A0A251RZ79, A0A251TB43, A0A251TBF6, A0A251TCQ3, A0A251UFV4, A0A251UWE9, RETO, NCED6, A0A251VTD0 -> Copper amine oxidase, enzyme domain, and 9-cis-epoxycarotenoid dioxygenase activity
A0A251RNX1, A0A251RZ79, A0A251TB43, A0A251TBF6, NCED6 -> Copper amine oxidase
A0A251TCQ3, A0A251UFV4, A0A251UWE9, RETO, A0A251VTD0 -> Aliphatic-amine oxidase activity, and Dirigent protein
A0A251RL48, A0A251S4Q2, A0A251S5M8, A0A251SDG8, KUP11, CPR5, A0A251SMX7, A0A251SN12, A0A251SN80, A0A251SN83, A0A251SNC0, A0A251SPK7, A0A251SPZ4, A0A251SQA2, A0A251T086, A0A251T6X2, ENODL2, A0A251TEM7, A0A251TF85, A0A251TGA3, A0A251TM26, DRPE, A0A251TNF1, A0A251TPJ1, A0A251TR69, A0A251TSP9, A0A251TSQ9, A0A251TWR9, A0A251TXR5, A0A251TYR8, A0A251U0U5, A0A251U663, A0A251U980, A0A251U9Y8, A0A251UAS3, A0A251UPE3, DND1, A0A251VA23, A0A251VC02, A0A251VDC3, A0A251VFN5, A0A251VFP0, A0A251VFP4, A0A251VH66, ATNSI, A0A251VNT5, DDC -> Mixed, incl. Betalain biosynthesis, and Rhamnogalacturonan lyase, domain II
A0A251RL48, A0A251SDG8, KUP11, CPR5, A0A251SN83, A0A251T086, ENODL2, A0A251TM26, A0A251TNF1, A0A251TPJ1, A0A251TSP9, A0A251TSQ9, A0A251TWR9, A0A251TXR5, A0A251TYR8, A0A251U980, A0A251U9Y8, A0A251UAS3, A0A251UPE3, DND1, A0A251VA23, A0A251VC02, A0A251VDC3, A0A251VFN5, A0A251VFP0, A0A251VFP4, A0A251VH66, A0A251VNT5 -> Mixed, incl. Rhamnogalacturonan lyase, domain II, and cGMP binding
A0A251RL48, A0A251SN83, ENODL2, A0A251TM26, A0A251TPJ1, A0A251TSQ9, A0A251TWR9, A0A251TXR5, A0A251TYR8, A0A251U980, A0A251U9Y8, A0A251UAS3, A0A251UPE3, DND1, A0A251VA23, A0A251VDC3, A0A251VFN5, A0A251VFP0, A0A251VFP4, A0A251VH66, A0A251VNT5 -> Mixed, incl. Rhamnogalacturonan lyase, domain II, and Transcription factor S-II (TFIIS), central domain
A0A251RL48, A0A251TM26, A0A251TPJ1, A0A251TSQ9, A0A251U980, A0A251U9Y8, A0A251UPE3, DND1, A0A251VA23, A0A251VDC3, A0A251VFN5, A0A251VFP0, A0A251VFP4, A0A251VH66, A0A251VNT5 -> Mixed, incl. Rhamnogalacturonan lyase, domain II, and Transcription factor S-II (TFIIS), central domain
A0A251RL48, DND1, A0A251VA23, A0A251VFN5, A0A251VNT5 -> Mixed, incl. Calcium ion import, and Rhamnogalacturonan endolyase activity
A0A251TM26, A0A251TPJ1, A0A251TSQ9, A0A251U980, A0A251UPE3, A0A251VFP0 -> Mixed, incl. Rhamnogalacturonan lyase, domain II, and Ankyrin repeat and BTB/POZ domain-containing protein 1-like
A0A251SDG8, KUP11, CPR5, A0A251TSP9, A0A251VC02 -> Mixed, incl. Constitutive expression of pathogenesis-related genes 5, and Calcium ion import
A0A251S4Q2, A0A251S5M8, A0A251SMX7, A0A251SN12, A0A251SN80, A0A251SNC0, A0A251SPK7, A0A251SPZ4, A0A251SQA2, A0A251T6X2, A0A251TEM7, A0A251TF85, A0A251TGA3, DRPE, A0A251TR69, A0A251U0U5, A0A251U663, ATNSI, DDC -> Betalain biosynthesis, and Ferritin-like domain
A0A251S4Q2, A0A251SMX7, A0A251SN12, A0A251SN80, A0A251SNC0, A0A251SQA2, A0A251TF85, A0A251TGA3, ATNSI, DDC -> Betalain biosynthesis
A0A251S4Q2, A0A251SMX7, A0A251SQA2, ATNSI, DDC -> Acetyltransferase NSI-like, and Pyridoxal-phosphate binding site
A0A251T6X2, A0A251TEM7, DRPE, A0A251TR69, A0A251U0U5, A0A251U663 -> Ferritin-like domain, and GDSL esterase/lipase GLIP1-5/GLL25
A0A251RNR7, A0A251RNU7, A0A251RRW8, A0A251RZE2, A0A251S0A0, A0A251S3S6, A0A251SD21, A0A251SD47, A0A251SNT7, A0A251TID6, A0A251TJF6, A0A251TJJ1, A0A251TKQ0, A0A251UR64, A0A251UXU3, A0A251UZA6, A0A251VES1, A0A251VHG8 -> Mixed, incl. METABOLIC NETWORK MODULATOR 1-like, and Cytochrome b561, DM13 and DOMON domain-containing protein At5g54830
A0A251RNR7, A0A251RNU7, A0A251RRW8, A0A251RZE2, A0A251S0A0, A0A251S3S6, A0A251SD21, A0A251SD47, A0A251UR64, A0A251UXU3, A0A251UZA6, A0A251VHG8 -> Mixed, incl. METABOLIC NETWORK MODULATOR 1-like, and Cytochrome b561, DM13 and DOMON domain-containing protein At5g54830
A0A251RNR7, A0A251RNU7, A0A251RZE2, A0A251S3S6, A0A251SD21, A0A251SD47 -> Cytochrome b561, DM13 and DOMON domain-containing protein At5g54830, and Ataxin2-like
A0A251RRW8, A0A251S0A0, A0A251UXU3, A0A251UZA6, A0A251VHG8 -> METABOLIC NETWORK MODULATOR 1-like, and Positive regulation of transcription elongation from RNA polymerase II promoter
A0A251SNT7, A0A251TID6, A0A251TJF6, A0A251TJJ1, A0A251TKQ0, A0A251VES1 -> B3 domain-containing protein REM16-like, and Neprosin
A0A251RQN8, A0A251RTI5, NF-YB7, NF-YB6, A0A251S0N1, A0A251S1B2, A0A251S513, NF-YB5, A0A251SH16, A0A251SI22, A0A251SI41, NF-YB1, A0A251SJV1, NFYB2, A0A251SNH5, A0A251SPH6, A0A251SR86, A0A251SRI6, A0A251SS75, A0A251ST72, A0A251STU0, A0A251SWU4, NF-YC3, A0A251T979, A0A251T9W1, NF-YA7, A0A251TG50, A0A251TJP8, A0A251TN91, HAP5C, A0A251TTX0, A0A251TVQ1, NF-YC13, A0A251U989, A0A251U9Z4, HAP5A, A0A251UBF1, HAP2A, A0A251UNZ5, A0A251UP35, A0A251US04, A0A251USP7, A0A251UW15, A0A251UWL7, A0A251V135, A0A251V2L2, A0A251V364, A0A251V662, A0A251VB24, A0A251VD01, A0A251VGG9, A0A251VHP9, A0A251VI43, NF-YA9, A0A251VLX4, A0A251VPK6, A0A251VRJ1 -> CCAAT-binding factor complex, and Histone-like transcription factor (CBF/NF-Y) and archaeal histone
A0A251RQN8, A0A251RTI5, NF-YB7, NF-YB6, A0A251S0N1, NF-YB5, A0A251SI22, A0A251SI41, NF-YB1, A0A251SJV1, NFYB2, A0A251SNH5, A0A251SR86, A0A251SRI6, A0A251SS75, A0A251ST72, A0A251STU0, A0A251SWU4, NF-YC3, A0A251T979, A0A251T9W1, NF-YA7, A0A251TG50, A0A251TJP8, A0A251TN91, HAP5C, A0A251TTX0, A0A251TVQ1, NF-YC13, A0A251U989, A0A251U9Z4, HAP5A, A0A251UBF1, HAP2A, A0A251UP35, A0A251US04, A0A251USP7, A0A251UW15, A0A251UWL7, A0A251V135, A0A251V2L2, A0A251V364, A0A251V662, A0A251VB24, A0A251VD01, A0A251VGG9, A0A251VHP9, A0A251VI43, NF-YA9, A0A251VLX4, A0A251VPK6, A0A251VRJ1 -> CCAAT-binding factor complex, and Histone-like transcription factor (CBF/NF-Y) and archaeal histone
A0A251RQN8, A0A251RTI5, NF-YB7, NF-YB6, A0A251S0N1, NF-YB5, A0A251SI22, A0A251SI41, NF-YB1, A0A251SJV1, NFYB2, A0A251SNH5, A0A251SR86, A0A251SRI6, A0A251SS75, A0A251STU0, A0A251SWU4, NF-YC3, A0A251T979, A0A251T9W1, NF-YA7, A0A251TG50, A0A251TJP8, A0A251TN91, HAP5C, A0A251TTX0, A0A251TVQ1, NF-YC13, A0A251U989, A0A251U9Z4, HAP5A, A0A251UBF1, HAP2A, A0A251UP35, A0A251US04, A0A251UW15, A0A251UWL7, A0A251V135, A0A251V2L2, A0A251V364, A0A251V662, A0A251VB24, A0A251VHP9, NF-YA9, A0A251VLX4, A0A251VPK6, A0A251VRJ1 -> CCAAT-binding factor complex, and Histone-like transcription factor (CBF/NF-Y) and archaeal histone
A0A251RQN8, A0A251RTI5, NF-YB7, NF-YB6, A0A251S0N1, NF-YB5, A0A251SI22, A0A251SI41, NF-YB1, A0A251SJV1, NFYB2, A0A251SR86, A0A251SRI6, A0A251SWU4, NF-YC3, A0A251T979, A0A251T9W1, NF-YA7, A0A251TG50, A0A251TJP8, A0A251TN91, HAP5C, A0A251TTX0, A0A251TVQ1, A0A251U989, A0A251U9Z4, HAP5A, A0A251UBF1, HAP2A, A0A251UP35, A0A251US04, A0A251UW15, A0A251UWL7, A0A251V135, A0A251V2L2, A0A251V364, A0A251V662, A0A251VB24, A0A251VHP9, NF-YA9, A0A251VLX4, A0A251VRJ1 -> CCAAT-binding factor complex, and DNA-binding transcription activator activity, RNA polymerase II-specific
A0A251RTI5, NF-YB7, NF-YB6, A0A251S0N1, NF-YB5, A0A251SI22, A0A251SI41, NF-YB1, A0A251SJV1, NFYB2, A0A251SR86, A0A251SRI6, A0A251SWU4, NF-YC3, A0A251T979, NF-YA7, A0A251TG50, A0A251TN91, HAP5C, A0A251U989, A0A251U9Z4, HAP5A, A0A251UBF1, HAP2A, A0A251UP35, A0A251UW15, A0A251UWL7, A0A251V135, A0A251V2L2, A0A251V364, A0A251VB24, A0A251VHP9, NF-YA9, A0A251VLX4, A0A251VRJ1 -> CCAAT-binding factor complex, and DNA-binding transcription activator activity, RNA polymerase II-specific
A0A251RTI5, NF-YB7, NF-YB6, A0A251S0N1, NF-YB5, A0A251SI22, A0A251SI41, NF-YB1, A0A251SJV1, A0A251SR86, A0A251SRI6, NF-YC3, A0A251T979, NF-YA7, A0A251TN91, HAP5C, A0A251U989, A0A251U9Z4, HAP5A, A0A251UBF1, HAP2A, A0A251UP35, A0A251UW15, A0A251V135, A0A251V2L2, A0A251V364, A0A251VB24, NF-YA9, A0A251VLX4, A0A251VRJ1 -> CCAAT-binding factor complex, and DNA-binding transcription activator activity, RNA polymerase II-specific
NF-YB6, A0A251SI22, A0A251SI41, NF-YB1, NF-YC3, A0A251T979, NF-YA7, A0A251TN91, HAP5C, A0A251UBF1, HAP2A, A0A251UP35, A0A251UW15, A0A251V135, A0A251V2L2, A0A251V364, A0A251VB24, NF-YA9, A0A251VLX4, A0A251VRJ1 -> CCAAT-binding factor complex, and DNA-binding transcription activator activity, RNA polymerase II-specific
NF-YB6, A0A251SI41, NF-YB1, NF-YC3, A0A251T979, HAP5C, A0A251UP35, A0A251UW15, A0A251V2L2, A0A251V364, NF-YA9, A0A251VLX4, A0A251VRJ1 -> CCAAT-binding factor complex, and DNA-binding transcription activator activity, RNA polymerase II-specific
A0A251SI41, NF-YB1, HAP5C, A0A251UW15, A0A251V2L2, A0A251V364, A0A251VLX4, A0A251VRJ1 -> CCAAT-binding factor complex, and DNA-binding transcription activator activity, RNA polymerase II-specific
RPF2, A0A251RPQ9, A0A251RRJ7, A0A251RRQ8, EIF6, A0A251S1W9, A0A251S2D3, A0A251S5Y3, NOG1, A0A251SAD5, A0A251SKM1, PESC, A0A251SPL8, A0A251SS27, A0A251STW7, A0A251SYX3, A0A251T580, A0A251T6F9, A0A251T6W4, A0A251TA48, A0A251TAU8, A0A251TEZ9, A0A251TH05, A0A251TLQ8, A0A251TNK7, RLP24, A0A251TQB6, A0A251TVG9, A0A251TWC4, NSA2, A0A251U2T7, EBP2, A0A251U5A5, A0A251U9B9, A0A251U9Y2, MEE49, A0A251UAP7, A0A251UCX9, A0A251UEE8, A0A251UGQ9, A0A251UJR0, A0A251UJW1, A0A251UNE4, A0A251UNE6, A0A251UR11, A0A251USD9, A0A251UZ92, A0A251V1H5, A0A251V2G2, MRT4, APUM24, PDE318, A0A251VH76, A0A251VIF1, GNL3, A0A251VRA1, A0A251VRM7, A0A251VS04 -> Mixed, incl. Preribosome, large subunit precursor, and Brix domain
